D-alanine biosynthesis in Desmospora activa DSM 45169

Class: Amino-acid biosynthesis. Proteins placed by automatic annotation (unreviewed entries).

Sub-pathway: D-alanine from L-alanine
Step 1 of 1: alanine racemase (EC 5.1.1.1). Genes: C8J48_3628 (A0A2T4Z0M9)
  L-alanine = D-alanine [RHEA:20249]
